Tricarboxylic acid cycle in Rhodothalassium salexigens DSM 2132

Class: Carbohydrate metabolism. Proteins placed by automatic annotation (unreviewed entries).

Sub-pathway: isocitrate from oxaloacetate
Step 1 of 2: citrate synthase (unknown stereospecificity) (EC 2.3.3.16); citrate (Si)-synthase (EC 2.3.3.1). Genes: EV659_101148 (A0A4R2PR08)
  oxaloacetate + acetyl-CoA + H2O = citrate + CoA + H(+) [RHEA:16845]
Step 2 of 2: aconitate hydratase (EC 4.2.1.3); 2-methylisocitrate dehydratase (EC 4.2.1.99). Genes: EV659_10916 (A0A4R2PDL7)
  citrate = D-threo-isocitrate [RHEA:10336]
  (2S,3R)-3-hydroxybutane-1,2,3-tricarboxylate = 2-methyl-cis-aconitate + H2O [RHEA:17941]

Sub-pathway: succinate from succinyl-CoA (ligase route)
Step 1 of 1: succinate--CoA ligase (ADP-forming) (EC 6.2.1.5); succinate--CoA ligase (GDP-forming) (EC 6.2.1.4). Genes: sucD (EV659_10737, A0A4R2PE76)
  succinate + ATP + CoA = succinyl-CoA + ADP + phosphate [RHEA:17661]
  GTP + succinate + CoA = succinyl-CoA + GDP + phosphate [RHEA:22120]
Step 1 of 1: succinate--CoA ligase (ADP-forming) (EC 6.2.1.5); succinate--CoA ligase (GDP-forming) (EC 6.2.1.4); malate--CoA ligase (EC 6.2.1.9). Genes: sucC (EV659_10736, A0A4V2SP22)
  succinate + ATP + CoA = succinyl-CoA + ADP + phosphate [RHEA:17661]
  GTP + succinate + CoA = succinyl-CoA + GDP + phosphate [RHEA:22120]
  (S)-malate + ATP + CoA = (S)-malyl-CoA + ADP + phosphate [RHEA:26193]

Sub-pathway: fumarate from succinate (eukaryal route)
Step 1 of 1: succinate dehydrogenase (EC 1.3.5.1). Genes: EV659_10732 (A0A4R2PDY2), EV659_10731 (A0A4R2PGZ2)
  a quinone + succinate = fumarate + a quinol [RHEA:40523]

Sub-pathway: (S)-malate from fumarate
Step 1 of 1: fumarate hydratase (EC 4.2.1.2). Genes: fumC (EV659_102340, A0A4R2PQ87)
  (S)-malate = fumarate + H2O [RHEA:12460]

Not placed at a step:
Other members. Genes: EV659_10730 (A0A4R2PDV7)
